A KEGG organism pathway
Organism: Acetobacter vaccinii (Prokaryotes > Bacteria > Alphaproteobacteria > Acetobacter)
The steps and any description are KEGG's general ones. This genome's genes are matched to them by orthology.
Only part of this genome's gene assignments is listed here.

Reactions:
  UDP-alpha-D-galactose <=> UDP-glucose. UDP-glucose <=> UDP-alpha-D-galactose (R00291, EC 5.1.3.2). Catalysed by UDP-glucose 4-epimerase: galE (FLP30_01060).
  D-Glucose 1-phosphate <=> UDP-glucose. UTP + D-Glucose 1-phosphate <=> Diphosphate + UDP-glucose (R00289, EC 2.7.7.9). Catalysed by UTP--glucose-1-phosphate uridylyltransferase: galU (FLP30_12255).

This pathway is Galactose metabolism - Acetobacter vaccinii.
KEGG pathway acek00052
Class: Metabolism > Carbohydrate metabolism
